L-leucine biosynthesis in Zunongwangia atlantica 22II14-10F7

Class: Amino-acid biosynthesis. Proteins placed by automatic annotation (unreviewed entries).

Sub-pathway: L-leucine from 3-methyl-2-oxobutanoate
Step 2 of 4: 3-isopropylmalate dehydratase (EC 4.2.1.33). Genes: leuC (IIF7_02901, A0A1Y1T890), leuD (IIF7_02906, A0A1Y1T955)
  (2R,3S)-3-isopropylmalate = (2S)-2-isopropylmalate [RHEA:32287]
Step 3 of 4: 3-isopropylmalate dehydrogenase (EC 1.1.1.85). Genes: leuB (IIF7_02911, A0A1Y1T8P3)
  (2R,3S)-3-isopropylmalate + NAD(+) = 4-methyl-2-oxopentanoate + CO2 + NADH [RHEA:32271]
Step 4 of 4: branched-chain-amino-acid transaminase (EC 2.6.1.42). Genes: IIF7_15625 (A0A1Y1T082)
  L-valine + 2-oxoglutarate = 3-methyl-2-oxobutanoate + L-glutamate [RHEA:24813]
  L-leucine + 2-oxoglutarate = 4-methyl-2-oxopentanoate + L-glutamate [RHEA:18321]
  L-isoleucine + 2-oxoglutarate = (S)-3-methyl-2-oxopentanoate + L-glutamate [RHEA:24801]
